L-phenylalanine biosynthesis in Elizabethkingia argenteiflava

Class: Amino-acid biosynthesis. Proteins placed by automatic annotation (unreviewed entries).

Sub-pathway: phenylpyruvate from prephenate
Step 1 of 1: prephenate dehydratase (EC 4.2.1.51); chorismate mutase (EC 5.4.99.5). Genes: pheA (GNY06_10265, A0A845Q090)
  prephenate + H(+) = 3-phenylpyruvate + CO2 + H2O [RHEA:21648]
  chorismate = prephenate [RHEA:13897]
